Organism: Medicago truncatula
Source: MapMan bin assignment (PLAZA 5.0)

Genes assigned to this bin (1):
- Medtr7g117420

MapMan bin: DNA damage response > nucleotide excision repair (NER) > transcription-coupled nucleotide excision repair (TC-NER) > DNA repair factor (UVSSA)
Identifier: 14.6.2.4
Parent bin: DNA damage response > nucleotide excision repair (NER) > transcription-coupled nucleotide excision repair (TC-NER)
